MapMan bin: Protein biosynthesis > organelle machinery > mitochondrial ribosome > small ribosomal subunit proteome > component mtRPS5
Species: Actinidia chinensis
Database: MapMan bin assignment (PLAZA 5.0)
Identifier: 17.7.1.2.4
Parent bin: Protein biosynthesis > organelle machinery > mitochondrial ribosome > small ribosomal subunit proteome

Genes assigned to this bin (2):
- Actinidia08788
- Actinidia27036
